Riboflavin metabolism - Allomicrovenator marinus
KEGG pathway bbae00740
Organism: Allomicrovenator marinus (Prokaryotes > Bacteria > Deltaproteobacteria > Allomicrovenator)
The steps and any description are KEGG's general ones. This genome's genes are matched to them by orthology.
Class: Metabolism > Metabolism of cofactors and vitamins

## Riboflavin biosynthesis, plants and bacteria, GTP => riboflavin/FMN/FAD (module M00125, partly present)
1. GTP => 2,5-Diamino-6-(5-phospho-D-ribosylamino)pyrimidin-4(3H)-one. GTP + 4 H2O <=> Formate + 2,5-Diamino-6-(5-phospho-D-ribosylamino)pyrimidin-4(3H)-one + 2 Orthophosphate (R00425, EC 3.5.4.25). Catalysed by GTP cyclohydrolase II: ribA (FRD01_11160); 3,4-dihydroxy 2-butanone 4-phosphate synthase / GTP cyclohydrolase II: ribB (FRD01_20750).
2. 2,5-Diamino-6-(5-phospho-D-ribosylamino)pyrimidin-4(3H)-one => 5-Amino-6-(5'-phosphoribosylamino)uracil. 2,5-Diamino-6-(5-phospho-D-ribosylamino)pyrimidin-4(3H)-one + H2O <=> 5-Amino-6-(5'-phosphoribosylamino)uracil + Ammonia (R03459, EC 3.5.4.26). Catalysed by diaminohydroxyphosphoribosylaminopyrimidine deaminase / 5-amino-6-(5-phosphoribosylamino)uracil reductase: ribD (FRD01_20740).
3. 5-Amino-6-(5'-phosphoribosylamino)uracil => 5-Amino-6-(5'-phospho-D-ribitylamino)uracil. 5-Amino-6-(5'-phospho-D-ribitylamino)uracil + NADP+ <=> 5-Amino-6-(5'-phosphoribosylamino)uracil + NADPH + H+ (R03458, EC 1.1.1.193). Catalysed by diaminohydroxyphosphoribosylaminopyrimidine deaminase / 5-amino-6-(5-phosphoribosylamino)uracil reductase: ribD.
4. 5-Amino-6-(5'-phospho-D-ribitylamino)uracil => 5-Amino-6-(1-D-ribitylamino)uracil. Reaction R07280. No gene is listed for this step.
5. New starting compound: D-Ribulose 5-phosphate => L-3,4-Dihydroxybutan-2-one 4-phosphate. D-Ribulose 5-phosphate <=> L-3,4-Dihydroxybutan-2-one 4-phosphate + Formate (R07281, EC 4.1.99.12). Catalysed by 3,4-dihydroxy 2-butanone 4-phosphate synthase / GTP cyclohydrolase II: ribB.
6. 5-Amino-6-(1-D-ribitylamino)uracil + L-3,4-Dihydroxybutan-2-one 4-phosphate => 6,7-Dimethyl-8-(D-ribityl)lumazine. 5-Amino-6-(1-D-ribitylamino)uracil + L-3,4-Dihydroxybutan-2-one 4-phosphate <=> 6,7-Dimethyl-8-(D-ribityl)lumazine + 2 H2O + Orthophosphate (R04457, EC 2.5.1.78). Catalysed by 6,7-dimethyl-8-ribityllumazine synthase: FRD01_20755.
7. 6,7-Dimethyl-8-(D-ribityl)lumazine => Riboflavin. 2 6,7-Dimethyl-8-(D-ribityl)lumazine <=> Riboflavin + 5-Amino-6-(1-D-ribitylamino)uracil (R00066, EC 2.5.1.9). Catalysed by riboflavin synthase: FRD01_20745.
8. Riboflavin => FMN. ATP + Riboflavin <=> ADP + FMN (R00549, EC 2.7.1.26). Catalysed by riboflavin kinase / FMN adenylyltransferase: FRD01_06975.
9. FMN => FAD. ATP + FMN <=> Diphosphate + FAD (R00161, EC 2.7.7.2). Catalysed by riboflavin kinase / FMN adenylyltransferase: FRD01_06975.
